TCA cycle VI (Helicobacter) in Minicystis rosea
Subsystem of Minicystis-rosea (paromita98/RECONSTRUCTION-OF-GENOME-SCALE-METABOLIC-MODEL), a genome-scale metabolic model of Minicystis rosea. It holds 27 reactions and 6 genes.

1. (S)-Malate:oxygen oxidoreductase, EC 1.1.5.4, 1.1.3.3
   O2 + L-Malate -> H2O2 + Oxaloacetate  (cytosol)

2. acetyl-CoA:oxaloacetate C-acetyltransferase (thioester-hydrolysing), EC 2.3.3.3, 2.3.3.16, 2.3.3.1, 4.1.3.7
   H2O + Acetyl-CoA + Oxaloacetate -> H+ + CoA + Citrate  (cytosol)

3. citrate hydroxymutase, EC 4.2.1.3, 4.2.1.4
   Citrate <-> Isocitrate  (cytosol)

4. Isocitrate:NADP+ oxidoreductase (decarboxylating), EC 1.1.1.42
   NADP + Isocitrate -> CO2 + 2-Oxoglutarate + NADPH  (cytosol)
   Genes: NZ_CP016211_1_8034820_8033525

5. 2-oxoglutarate synthase, EC 1.2.7.3, 1.2.7.9
   CO2 + H+ + Succinyl-CoA + 2 Reducedferredoxin <-> 2-Oxoglutarate + CoA + 2 Oxidizedferredoxin  (cytosol)

6. Isocitrate:NADP+ oxidoreductase (decarboxylating), EC 1.1.1.42
   NADP + Isocitrate <-> H+ + NADPH + Oxalosuccinate  (cytosol)
   Genes: NZ_CP016211_1_8034820_8033525

7. oxalosuccinate carboxy-lyase (2-oxoglutarate-forming), EC 1.1.1.42
   H+ + Oxalosuccinate -> CO2 + 2-Oxoglutarate  (cytosol)
   Genes: NZ_CP016211_1_8034820_8033525

8. Isocitrate:NADP+ oxidoreductase, EC 1.1.1.42
   NADP + D-threo-Isocitric acid <-> H+ + NADPH + Oxalosuccinate  (cytosol)
   Genes: NZ_CP016211_1_8034820_8033525

9. Isocitrate:NADP+ oxidoreductase, EC 1.1.1.42
   NADP + D-erythro-Isocitric acid <-> H+ + NADPH + Oxalosuccinate  (cytosol)
   Genes: NZ_CP016211_1_8034820_8033525

10. isocitrate hydro-lyase (cis-aconitate-forming), EC 4.2.1.3, 4.2.1.4
   Isocitrate <-> H2O + cis-Aconitate  (cytosol)

11. citrate hydro-lyase (cis-aconitate-forming), EC 4.2.1.3, 4.2.1.4
   Citrate <-> H2O + cis-Aconitate  (cytosol)

12. isocitrate hydro-lyase (cis-aconitate-forming), EC 4.2.1.3, 4.2.1.4
   D-threo-Isocitric acid <-> H2O + cis-Aconitate  (cytosol)

13. isocitrate hydro-lyase (cis-aconitate-forming), EC 4.2.1.3, 4.2.1.4
   D-erythro-Isocitric acid <-> H2O + cis-Aconitate  (cytosol)

14. citrate hydroxymutase, EC 4.2.1.3, 4.2.1.4
   Citrate <-> D-threo-Isocitric acid  (cytosol)

15. Isocitrate:NADP+ oxidoreductase (decarboxylating), EC 1.1.1.42
   NADP + D-threo-Isocitric acid -> CO2 + 2-Oxoglutarate + NADPH  (cytosol)
   Genes: NZ_CP016211_1_8034820_8033525

16. citrate hydroxymutase, EC 4.2.1.3, 4.2.1.4
   Citrate <-> D-erythro-Isocitric acid  (cytosol)

17. Isocitrate:NADP+ oxidoreductase (decarboxylating), EC 1.1.1.42
   NADP + D-erythro-Isocitric acid -> CO2 + 2-Oxoglutarate + NADPH  (cytosol)
   Genes: NZ_CP016211_1_8034820_8033525

18. (S)-malate hydro-lyase (fumarate-forming), EC 4.2.1.2
   L-Malate <-> H2O + Fumarate  (cytosol)
   Genes: NZ_CP016211_1_11113102_11111726 or NZ_CP016211_1_14365891_14364290 or NZ_CP016211_1_1559109_1557739

19. fumarate reductase, EC 1.3.5.1
   Fumarate + Menaquinol 8 -> Succinate + Menaquinone 8  (cytosol)
   Genes: NZ_CP016211_1_10595290_10594667 or NZ_CP016211_1_7375714_7374044

20. fumarate reductase complex (i.e. FRD, involved in anaerobic respiration, repressed in aerobic respiration), EC 1.3.5.1
   Succinate + Ubiquinone-8 -> Fumarate + Ubiquinol-8  (cytosol)
   Genes: NZ_CP016211_1_10595290_10594667 or NZ_CP016211_1_7375714_7374044

21. fumarate reductase, EC 1.3.5.1
   Fumarate + 2-Demethylmenaquinol 8 -> Succinate + 2-Demethylmenaquinone 8  (cytosol)
   Genes: NZ_CP016211_1_10595290_10594667 or NZ_CP016211_1_7375714_7374044

22. Succinic dehydrogenase, EC 1.3.5.1
   Succinate + Ubiquinone-6 -> Fumarate + Ubiquinol-6  (cytosol)
   Genes: NZ_CP016211_1_10595290_10594667 or NZ_CP016211_1_7375714_7374044

23. succinate dehydrogenase (menaquinol 7:0 proton), EC 1.3.5.1
   Fumarate [cytosol] + mql7 [extracellular space] <-> Succinate [cytosol] + Menaquinone 7 [extracellular space]
   Genes: NZ_CP016211_1_10595290_10594667 or NZ_CP016211_1_7375714_7374044

24. succinate dehydrogenase (methylmenaquinol 7: 0proton), EC 1.3.5.1
   Fumarate [cytosol] + methymenaquinol 7 [extracellular space] -> Succinate [cytosol] + methylmenaquinone 7 [extracellular space]
   Genes: NZ_CP016211_1_10595290_10594667 or NZ_CP016211_1_7375714_7374044

25. Malate dehydrogenase (menaquinone 8 as acceptor), EC 1.1.5.4, 1.1.3.3
   L-Malate + Menaquinone 8 -> Oxaloacetate + Menaquinol 8  (cytosol)

26. FAD-dependent malate dehydrogenase, EC 1.1.5.4, 1.1.3.3
   L-Malate + Ubiquinone-8 -> Oxaloacetate + Ubiquinol-8  (cytosol)

27. MDH4, EC 1.1.5.4, 1.1.3.3
   L-Malate + Menaquinone6 -> Oxaloacetate + Menaquinol6  (cytosol)

Genes: NZ_CP016211_1_8034820_8033525, NZ_CP016211_1_11113102_11111726, NZ_CP016211_1_14365891_14364290, NZ_CP016211_1_1559109_1557739, NZ_CP016211_1_10595290_10594667, NZ_CP016211_1_7375714_7374044